Organism: Capsicum annuum
Source: MapMan bin assignment (PLAZA 5.0)

Genes assigned to this bin (4):
CAN.G1271.3, CAN.G847.12, CAN.G1271.1, CAN.G1271.2

MapMan bin: Cell wall organisation > pectin > rhamnogalacturonan I > modification and degradation > rhamnogalacturonan-I galactose oxidase (RUBY)
Identifier: 21.3.2.2.1
Parent bin: Cell wall organisation > pectin > rhamnogalacturonan I > modification and degradation
